# Drug metabolism - other enzymes - Argopecten irradians (bay scallop)
KEGG pathway airr00983
Organism: Argopecten irradians (bay scallop) (Eukaryotes > Animals > other Protostomes > Mollusks)
Projected from a reference pathway through KEGG orthologs, so not all of it need apply to this organism.
Class: Metabolism > Xenobiotics biodegradation and metabolism

## Reactions
- Capecitabine (JAN/USP/INN) => 5'-Deoxy-5-fluorocytidine. Capecitabine + H2O <=> 5'-Deoxy-5-fluorocytidine + 1-Pentanol + CO2 (R08220, EC 3.1.1.1). Catalysed by carboxylesterase 1: 138305110, 138308638, 138322836, 138324492; carboxylesterase 2: 138307086, 138322616, 138322830, 138322887, 138322888, 138324014, 138324267, 138325641.
- 5'-Deoxy-5-fluorocytidine => Doxifluridine (JP19/INN). 5'-Deoxy-5-fluorocytidine + H2O <=> 5'-Deoxy-5-fluorouridine + Ammonia (R08221, EC 3.5.4.5). Catalysed by cytidine deaminase: 138328763, 138328943.
- Doxifluridine (JP19/INN) => Fluorouracil (JP19/USP/INN). 5'-Deoxy-5-fluorouridine + Orthophosphate <=> 5-FU + 5-Deoxyribose-1-phosphate (R08222, EC 2.4.2.4). Catalysed by thymidine phosphorylase: 138304726, 138304735, 138306433.
- Fluorouracil (JP19/USP/INN) => 5,6-Dihydro-5-fluorouracil. 5-FU + NADPH + H+ <=> 5,6-Dihydro-5-fluorouracil + NADP+ (R08226, EC 1.3.1.2). Catalysed by dihydropyrimidine dehydrogenase (NADP+): 138325607.
- 5,6-Dihydro-5-fluorouracil => alpha-Fluoro-beta-ureidopropionic acid. 5,6-Dihydro-5-fluorouracil + H2O <=> alpha-Fluoro-beta-ureidopropionic acid (R08227, EC 3.5.2.2). Catalysed by dihydropyrimidinase: 138329134.
- Fluorouracil (JP19/USP/INN) <=> 5-Fluorouridine. 5-FU + alpha-D-Ribose 1-phosphate <=> 5-Fluorouridine + Orthophosphate (R08229, EC 2.4.2.3). Catalysed by uridine phosphorylase: 138320616, 138321063.
- 5-Fluorouridine => 5-Fluorouridine monophosphate. 5-Fluorouridine + ATP <=> 5-Fluorouridine monophosphate + ADP (R08232, EC 2.7.1.48). Catalysed by uridine kinase: 138320864, 138325762.
- 5-Fluorouridine monophosphate => 5-Fluorouridine diphosphate. ATP + 5-Fluorouridine monophosphate <=> ADP + 5-Fluorouridine diphosphate (R11891, EC 2.7.4.14). Catalysed by UMP-CMP kinase: 138325635.
- 5-Fluorouridine diphosphate => 5-Fluorodeoxyuridine diphosphate. 5-Fluorodeoxyuridine diphosphate + Thioredoxin disulfide + H2O <=> 5-Fluorouridine diphosphate + Thioredoxin (R11893, EC 1.17.4.1). Catalysed by ribonucleoside-diphosphate reductase subunit M1: 138328287; ribonucleoside-diphosphate reductase subunit M2: 138325656.
- 5-Fluorodeoxyuridine diphosphate => 5-Fluorodeoxyuridine triphosphate. ATP + 5-Fluorodeoxyuridine diphosphate <=> ADP + 5-Fluorodeoxyuridine triphosphate (R11895, EC 2.7.4.6). Catalysed by nucleoside-diphosphate kinase: 138307964, 138318902, 138327882.
- 5-Fluorodeoxyuridine triphosphate => 5-Fluorodeoxyuridine monophosphate. 5-Fluorodeoxyuridine triphosphate + H2O <=> 5-Fluorodeoxyuridine monophosphate + Diphosphate (R11896, EC 3.6.1.23). Catalysed by dUTP diphosphatase: 138305462.
- 5-Fluorodeoxyuridine monophosphate => 5-Fluorodeoxyuridine diphosphate. ATP + 5-Fluorodeoxyuridine monophosphate <=> ADP + 5-Fluorodeoxyuridine diphosphate (R11892, EC 2.7.4.14). Catalysed by UMP-CMP kinase: 138325635.
- 5-Fluorouridine diphosphate => 5-Fluorouridine triphosphate. ATP + 5-Fluorouridine diphosphate <=> ADP + 5-Fluorouridine triphosphate (R11894, EC 2.7.4.6). Catalysed by nucleoside-diphosphate kinase: 138307964, 138318902, 138327882.
- Fluorouracil (JP19/USP/INN) <=> Floxuridine (USP/INN). 5-FU + 2-Deoxy-D-ribose 1-phosphate <=> 5-Fluorodeoxyuridine + Orthophosphate (R08230, EC 2.4.2.4). Catalysed by thymidine phosphorylase: 138304726, 138304735, 138306433.
- Floxuridine (USP/INN) => 5-Fluorodeoxyuridine monophosphate. 5-Fluorodeoxyuridine + ATP <=> 5-Fluorodeoxyuridine monophosphate + ADP (R08233, EC 2.7.1.21). Catalysed by thymidine kinase: 138308120, 138315388, 138323286.
- Fluorouracil (JP19/USP/INN) => 5-Fluorouridine monophosphate. 5-FU + 5-Phospho-alpha-D-ribose 1-diphosphate <=> 5-Fluorouridine monophosphate + Diphosphate (R08231, EC 2.4.2.10). Catalysed by uridine monophosphate synthetase: 138330062.
- Mercaptopurine (INN) => 6-Thiourate. 6-Mercaptopurine + 2 H2O + 2 Oxygen <=> 6-Thiourate + 2 Hydrogen peroxide (R08235, EC 1.17.3.2). Catalysed by xanthine dehydrogenase/oxidase: 138307938, 138310641, 138318466, 138321278, 138322284, 138329561.
- Mercaptopurine (INN) => 6-Methylmercaptopurine. 6-Mercaptopurine + S-Adenosyl-L-methionine <=> 6-Methylmercaptopurine + S-Adenosyl-L-homocysteine (R08236, EC 2.1.1.67). Catalysed by thiopurine S-methyltransferase: 138325383, 138325803, 138332754, 138333647, 138335334, 138335335, 138335336, 138335352.
- 6-Methylmercaptopurine => 6-Methylthiopurine 5'-monophosphate ribonucleotide. 6-Methylmercaptopurine + 5-Phospho-alpha-D-ribose 1-diphosphate <=> 6-Methylthiopurine 5'-monophosphate ribonucleotide + Diphosphate (R08238, EC 2.4.2.8). Catalysed by hypoxanthine phosphoribosyltransferase: 138314282.
- Mercaptopurine (INN) => 6-Thioinosine-5'-monophosphate. 6-Mercaptopurine + 5-Phospho-alpha-D-ribose 1-diphosphate <=> 6-Thioinosine-5'-monophosphate + Diphosphate (R08237, EC 2.4.2.8). Catalysed by hypoxanthine phosphoribosyltransferase: 138314282.
- 6-Thioinosine-5'-monophosphate => 6-Methylthiopurine 5'-monophosphate ribonucleotide. 6-Thioinosine-5'-monophosphate + S-Adenosyl-L-methionine <=> 6-Methylthiopurine 5'-monophosphate ribonucleotide + S-Adenosyl-L-homocysteine (R08239, EC 2.1.1.67). Catalysed by thiopurine S-methyltransferase: 138325383, 138325803, 138332754, 138333647, 138335334, 138335335, 138335336, 138335352.
- 6-Thioinosine-5'-monophosphate => 6-Thioxanthine 5'-monophosphate. 6-Thioinosine-5'-monophosphate + NAD+ + H2O <=> 6-Thioxanthine 5'-monophosphate + NADH + H+ (R08240, EC 1.1.1.205). Catalysed by IMP dehydrogenase: 138304743.
- 6-Thioxanthine 5'-monophosphate => 6-Thioguanosine monophosphate. 6-Thioxanthine 5'-monophosphate + ATP + L-Glutamine + H2O <=> 6-Thioguanosine monophosphate + AMP + Diphosphate + L-Glutamate (R08244, EC 6.3.5.2). Catalysed by GMP synthase (glutamine-hydrolysing): 138323192.
- 6-Thioguanosine monophosphate => 6-Methylthioguanosine monophosphate. 6-Thioguanosine monophosphate + S-Adenosyl-L-methionine <=> 6-Methylthioguanosine monophosphate + S-Adenosyl-L-homocysteine (R08246, EC 2.1.1.67). Catalysed by thiopurine S-methyltransferase: 138325383, 138325803, 138332754, 138333647, 138335334, 138335335, 138335336, 138335352.
- 6-Mercaptopurine ribonucleoside triphosphate => 6-Thioinosine-5'-monophosphate. 6-Mercaptopurine ribonucleoside triphosphate + H2O <=> 6-Thioinosine-5'-monophosphate + Diphosphate (R08243, EC 3.6.1.66). Catalysed by XTP/dITP diphosphohydrolase: 138324906.
- Tioguanine (INN) => 6-Thioguanosine monophosphate. Thioguanine + 5-Phospho-alpha-D-ribose 1-diphosphate <=> 6-Thioguanosine monophosphate + Diphosphate (R08245, EC 2.4.2.8). Catalysed by hypoxanthine phosphoribosyltransferase: 138314282.
- N-Acetylisoniazid => Isonicotinic acid + Acetylhydrazine. N-Acetylisoniazid + H2O <=> Acetylhydrazine + Isonicotinic acid (R08249, EC 3.1.1.1). Catalysed by carboxylesterase 1: 138305110, 138308638, 138322836, 138324492.
- Hepatotoxins => R-S-Glutathione. Hepatotoxins + Glutathione <=> R-S-Glutathione (R11905, EC 2.5.1.18). Catalysed by glutathione S-transferase: 138304999, 138305000, 138306976, 138306977, 138308522, 138309186, 138309851, 138310522, 138310647, 138315038, 138315999, 138321029, 138321030, 138323039, 138327547, 138328593, 138329475, 138329476, 138330761, 138331786, 138332292, 138333198, 138333199, 138335920; glutathione S-transferase P: 138311058.
- Isoniazid (JP19/USP/INN) => Hydrazine + Isonicotinic acid. Isoniazid + H2O <=> Isonicotinic acid + Hydrazine (R08251, EC 3.1.1.1). Catalysed by carboxylesterase 1: 138305110, 138308638, 138322836, 138324492.
- Irinotecan (INN) => SN-38. Irinotecan + H2O <=> SN-38 + 1,4'-Bipiperidine-1'-carboxylic acid (R08255, EC 3.1.1.1). Catalysed by carboxylesterase 1: 138305110, 138308638, 138322836, 138324492; carboxylesterase 2: 138307086, 138322616, 138322830, 138322887, 138322888, 138324014, 138324267, 138325641.
- SN-38 => SN38 glucuronide. SN-38 + UDP-glucuronate <=> SN38 glucuronide + UDP (R08259, EC 2.4.1.17). Catalysed by glucuronosyltransferase: 138306297, 138310186, 138319731, 138322138, 138326830.
- SN38 glucuronide => SN-38. SN38 glucuronide + H2O <=> SN-38 + D-Glucuronate (R08260, EC 3.2.1.31). Catalysed by beta-glucuronidase: 138331461, 138331463.
- NPC => SN-38. NPC + H2O <=> SN-38 + 4-Amino-1-piperidinecarboxylic acid (R08258, EC 3.1.1.1). Catalysed by carboxylesterase 1: 138305110, 138308638, 138322836, 138324492; carboxylesterase 2: 138307086, 138322616, 138322830, 138322887, 138322888, 138324014, 138324267, 138325641.
- Isoniazid (JP19/USP/INN) => Isonicotinoyl radical. Isoniazid + Hydrogen peroxide <=> Isonicotinoyl radical + Diimine + 2 H2O (R11906, EC 1.11.2.2). Catalysed by myeloperoxidase: 138307482, 138322323.
